Organism: Homo sapiens
Modification: phosphorylation
Evidence: text mining, prediction, high-throughput screens or automatic expansion of pathway diagrams; not curated as such by hand; the effect may be indirect

Proteins and sites reported downstream:
1. ADD1: Thr445 [REACH; PMID 10209029]
2. AKT1: Ser473 [NCI-PID; PMID 11748077, 15884057]
3. ANKRD1: Thr102 [REACH; PMID 28672880]
4. ANXA2: Tyr24 [REACH; PMID 27385217]
5. ARHGDIA: Ser101 [REACH; PMID 29307615]; Ser174 [REACH; PMID 29307615]
6. CDH5: Tyr731 [REACH, Sparser; PMID 30814488]
7. DNM1L: Ser616 [REACH; PMID 29953931]; Ser637 [REACH; PMID 24167410]
8. DPYSL2: Thr514 [REACH; PMID 32019603]; Thr555 [REACH; PMID 15207709, 18053124, 24416616, 26804001, 32804096, 33467671]
9. FHOD1: Ser1131 [REACH; PMID 18239683]; Ser1137 [REACH; PMID 18239683]; Thr1141 [REACH; PMID 18239683]
10. FYN: Tyr420 [NCI-PID; PMID 11777936]
11. GATA4: Ser105 [REACH, Sparser; PMID 12878473, 22758628]
12. GSK3B: Tyr216 [REACH]
13. HACE1: Ser385 [REACH; PMID 29362425]
14. LIMK1: Thr508 [REACH; PMID 12919678]
15. MAPK1: Thr185 [NCI-PID; PMID 10617617, 12810709, 9854026]; Tyr187 [NCI-PID; PMID 10617617, 12810709, 9854026]
16. MAPK3: Thr202 [NCI-PID; PMID 10617617, 12810709, 9854026]; Tyr204 [NCI-PID; PMID 10617617, 12810709, 9854026]
17. MAPT: Ser739 [REACH; PMID 32046944]
18. MARCKS: Ser159 [REACH; PMID 12067241]
19. MYL12A: Ser19 [REACH; PMID 10047526, 27037223]
20. MYL12B: Thr19 [REACH; PMID 27248291]; Ser20 [REACH; PMID 23844260, 23935982]
21. NFKBIA: Ser32 [REACH; PMID 14741690]
22. NOS3: Thr495 [REACH; PMID 17651694]; Ser1177 [REACH; PMID 12446767]
23. PFN1: Ser138 [REACH, Sparser; PMID 22479341, 27228149]
24. PPP1R12A: Ser695 [REACH; PMID 21890627]; Thr696 [REACH; PMID 11068043, 11509551, 12957877, 17127075, 19059306, 19120700, 21890627, 21963716, 25168281, 26664257, 27037223, 27725371, 28074910, 28827520, 28878690, 31138649]; Thr853 [REACH; PMID 15823093, 20727219, 21071747, 21963716, 27725371, 28278256, 28827520, 28878690, 31138649, 34085177]
25. PPP1R14A: Thr38 [REACH; PMID 20506308, 20727219, 26215803, 32471307]
26. PRMT5: Thr80 [REACH; PMID 34006904]
27. PTEN: Ser229 [REACH; PMID 24830552, 26339505]; Thr319 [REACH; PMID 24830552]; Thr321 [REACH; PMID 24830552, 26339505]
28. PTK2: Tyr397 [NCI-PID; PMID 12087088]; Tyr407 [REACH; PMID 30613282]; Tyr576 [NCI-PID; PMID 10208419, 15657578, 16153436]; Tyr861 [NCI-PID; PMID 10208419, 15657578, 16153436]; Tyr925 [NCI-PID; PMID 10208419, 15657578, 16153436]
29. PTPN1: Tyr20 [NCI-PID; PMID 16644720]
30. RELA: Ser536 [REACH, Sparser; PMID 22081069, 26065007, 28461455]
31. [this protein]: Ser188 [REACH; PMID 24938713, 34088899]
32. ROCK2: Thr967 [NCI-PID; PMID 17446864]; Ser1099 [NCI-PID; PMID 17446864]; Ser1132 [NCI-PID; PMID 17446864]; Ser1134 [NCI-PID; PMID 17446864]
33. SCRIB: Ser1508 [REACH; PMID 26101221]
34. SNAI1: Ser11 [REACH; PMID 22276203]
35. SOX9: Ser181 [REACH; PMID 20039424, 30412364]
36. SSH1: Ser978 [REACH; PMID 19329994]
37. STAT3: Tyr705 [REACH; PMID 15705584, 27213590]; Ser727 [REACH; PMID 27213590]
38. STK11: Ser428 [REACH; PMID 23539217]
39. TPPP: Ser32 [REACH; PMID 32033023]; Ser107 [REACH; PMID 32033023]; Ser159 [REACH; PMID 32033023]
40. VIM: Ser72 [REACH; PMID 10574968]

Upstream protein: RHOA
Protein name: Transforming protein RhoA